Nitrate reduction (assimilation) in Pseudomonas guineae

Class: Nitrogen metabolism. Proteins placed by automatic annotation (unreviewed entries).

Other members. Genes: SAMN05216206_1969 (A0A1I3HHB4)
